Clusters of the STRING functional association network
Organism: Bacillus acidicola

Mixed, incl. Stringent response, and CoA binding domain: GCA_001636425_00281; GCA_001636425_00913; GCA_001636425_01087; GCA_001636425_01363; GCA_001636425_02971; GCA_001636425_03806
Mixed, incl. Aromatic compound catabolic process, and Flavin reductase like domain: GCA_001636425_00226; GCA_001636425_00739; GCA_001636425_00794; GCA_001636425_00805; GCA_001636425_00806; GCA_001636425_00807; GCA_001636425_00808; GCA_001636425_00809; GCA_001636425_00810; GCA_001636425_00811; GCA_001636425_00812; GCA_001636425_00813; GCA_001636425_00966; GCA_001636425_01015; GCA_001636425_01136; GCA_001636425_01137; GCA_001636425_01138; GCA_001636425_01139; GCA_001636425_01367; GCA_001636425_01405; GCA_001636425_01406; GCA_001636425_01407; GCA_001636425_01790; GCA_001636425_02235; GCA_001636425_02236; GCA_001636425_02237; GCA_001636425_02238; GCA_001636425_02239; GCA_001636425_02240; GCA_001636425_02325; GCA_001636425_02361; GCA_001636425_02363; GCA_001636425_02368; GCA_001636425_02369; GCA_001636425_02370; GCA_001636425_02371; GCA_001636425_02372; GCA_001636425_02373; GCA_001636425_02556; GCA_001636425_02557; GCA_001636425_02558; GCA_001636425_02559; GCA_001636425_02560; GCA_001636425_02561; GCA_001636425_02562; GCA_001636425_02563; GCA_001636425_02564; GCA_001636425_02565; GCA_001636425_02568; GCA_001636425_02569; GCA_001636425_02570; GCA_001636425_02571; GCA_001636425_02572; GCA_001636425_03103; GCA_001636425_03907; GCA_001636425_03908; GCA_001636425_03909; GCA_001636425_03910; GCA_001636425_04121; GCA_001636425_04895
Mixed, incl. Degradation of aromatic compounds, and Benzene-containing compound metabolic process: GCA_001636425_00226; GCA_001636425_00739; GCA_001636425_00794; GCA_001636425_00805; GCA_001636425_00806; GCA_001636425_00807; GCA_001636425_00808; GCA_001636425_00809; GCA_001636425_00810; GCA_001636425_00811; GCA_001636425_00812; GCA_001636425_00813; GCA_001636425_00966; GCA_001636425_01015; GCA_001636425_01367; GCA_001636425_01790; GCA_001636425_02235; GCA_001636425_02236; GCA_001636425_02237; GCA_001636425_02238; GCA_001636425_02239; GCA_001636425_02240; GCA_001636425_02325; GCA_001636425_02361; GCA_001636425_02363; GCA_001636425_02368; GCA_001636425_02369; GCA_001636425_02370; GCA_001636425_02371; GCA_001636425_02372; GCA_001636425_02373; GCA_001636425_02556; GCA_001636425_02557; GCA_001636425_02558; GCA_001636425_02559; GCA_001636425_02560; GCA_001636425_02561; GCA_001636425_02562; GCA_001636425_02563; GCA_001636425_02564; GCA_001636425_02565; GCA_001636425_02568; GCA_001636425_02569; GCA_001636425_02570; GCA_001636425_02571; GCA_001636425_02572; GCA_001636425_03103; GCA_001636425_03907; GCA_001636425_03908; GCA_001636425_03909; GCA_001636425_03910; GCA_001636425_04121; GCA_001636425_04895
Mixed, incl. Degradation of aromatic compounds, and Flavin reductase like domain: GCA_001636425_00226; GCA_001636425_00739; GCA_001636425_00794; GCA_001636425_00805; GCA_001636425_00806; GCA_001636425_00807; GCA_001636425_00808; GCA_001636425_00809; GCA_001636425_00810; GCA_001636425_00811; GCA_001636425_00812; GCA_001636425_00813; GCA_001636425_00966; GCA_001636425_01015; GCA_001636425_01367; GCA_001636425_02235; GCA_001636425_02236; GCA_001636425_02237; GCA_001636425_02238; GCA_001636425_02239; GCA_001636425_02240; GCA_001636425_02325; GCA_001636425_02556; GCA_001636425_02557; GCA_001636425_02558; GCA_001636425_02559; GCA_001636425_02560; GCA_001636425_02561; GCA_001636425_02562; GCA_001636425_02563; GCA_001636425_02564; GCA_001636425_02565; GCA_001636425_03103; GCA_001636425_03907; GCA_001636425_03908; GCA_001636425_03909; GCA_001636425_03910
Mixed, incl. Degradation of aromatic compounds, and Flavin reductase like domain: GCA_001636425_00226; GCA_001636425_00794; GCA_001636425_00805; GCA_001636425_00806; GCA_001636425_00807; GCA_001636425_00808; GCA_001636425_00809; GCA_001636425_00810; GCA_001636425_00811; GCA_001636425_00812; GCA_001636425_00813; GCA_001636425_00966; GCA_001636425_02235; GCA_001636425_02236; GCA_001636425_02237; GCA_001636425_02238; GCA_001636425_02239; GCA_001636425_02240; GCA_001636425_02556; GCA_001636425_02557; GCA_001636425_02558; GCA_001636425_02559; GCA_001636425_02560; GCA_001636425_02561; GCA_001636425_02562; GCA_001636425_02563; GCA_001636425_02564; GCA_001636425_02565
Mixed, incl. Dioxin degradation, and Tryptophan metabolism: GCA_001636425_02235; GCA_001636425_02236; GCA_001636425_02237; GCA_001636425_02238; GCA_001636425_02239; GCA_001636425_02240; GCA_001636425_02556; GCA_001636425_02557; GCA_001636425_02558; GCA_001636425_02559; GCA_001636425_02560; GCA_001636425_02561; GCA_001636425_02562; GCA_001636425_02563; GCA_001636425_02564; GCA_001636425_02565
Mixed, incl. Endoribonuclease L-PSP, and Cupin: GCA_001636425_02560; GCA_001636425_02561; GCA_001636425_02562; GCA_001636425_02563; GCA_001636425_02564; GCA_001636425_02565
Mixed, incl. Phospholipase/Carboxylesterase, and DoxX: GCA_001636425_02235; GCA_001636425_02236; GCA_001636425_02237; GCA_001636425_02238; GCA_001636425_02239; GCA_001636425_02240
Mixed, incl. Phenol-containing compound catabolic process, and Dihydrodipicolinate synthetase family: GCA_001636425_00806; GCA_001636425_00807; GCA_001636425_00808; GCA_001636425_00809; GCA_001636425_00810; GCA_001636425_00811; GCA_001636425_00812; GCA_001636425_00813
RNA polymerase: GCA_001636425_01630; GCA_001636425_01725; GCA_001636425_03407; GCA_001636425_03408; GCA_001636425_03442
Xylene degradation, and Luciferase-like monooxygenase: GCA_001636425_00739; GCA_001636425_01015; GCA_001636425_01367; GCA_001636425_02325; GCA_001636425_03103
Benzene-containing compound metabolic process, and acyl-CoA hydrolase activity: GCA_001636425_01790; GCA_001636425_02361; GCA_001636425_02363; GCA_001636425_02368; GCA_001636425_02369; GCA_001636425_02370; GCA_001636425_02371; GCA_001636425_02372; GCA_001636425_02373; GCA_001636425_02568; GCA_001636425_02569; GCA_001636425_02570; GCA_001636425_02571; GCA_001636425_02572; GCA_001636425_04121; GCA_001636425_04895
Xenobiotic metabolic process, and acyl-CoA hydrolase activity: GCA_001636425_01790; GCA_001636425_02361; GCA_001636425_02363; GCA_001636425_02368; GCA_001636425_02369; GCA_001636425_02370; GCA_001636425_02371; GCA_001636425_02372; GCA_001636425_02373; GCA_001636425_04121
Phenylacetic acid catabolic protein, and Iron-sulfur cluster assembly protein: GCA_001636425_02369; GCA_001636425_02370; GCA_001636425_02371; GCA_001636425_02372; GCA_001636425_02373
Tryptophan catabolic process, and Amino acid permease: GCA_001636425_02568; GCA_001636425_02569; GCA_001636425_02570; GCA_001636425_02571; GCA_001636425_02572
Mixed, incl. DoxX-like family, and Phospholipase/Carboxylesterase: GCA_001636425_01136; GCA_001636425_01137; GCA_001636425_01138; GCA_001636425_01139; GCA_001636425_01407
Glyoxalase III activity, and Antibiotic biosynthesis monooxygenase: GCA_001636425_04737; GCA_001636425_04738; GCA_001636425_04739; GCA_001636425_04740; GCA_001636425_04741; GCA_001636425_04742
Mixed, incl. Helix_turn_helix gluconate operon transcriptional repressor, and Bacterial transcriptional regulator: GCA_001636425_00048; GCA_001636425_00742; GCA_001636425_01380; GCA_001636425_01381; GCA_001636425_01606; GCA_001636425_01894; GCA_001636425_01966; GCA_001636425_03795; GCA_001636425_03796; GCA_001636425_03797; GCA_001636425_03798; GCA_001636425_03799; GCA_001636425_03800; GCA_001636425_03801; GCA_001636425_03802; GCA_001636425_04281; GCA_001636425_04290; GCA_001636425_04291; GCA_001636425_04292; GCA_001636425_04293; GCA_001636425_04294; GCA_001636425_04295; GCA_001636425_04578; GCA_001636425_04579; GCA_001636425_04580; GCA_001636425_04581; GCA_001636425_04582; GCA_001636425_04583; GCA_001636425_04584
Mixed, incl. Helix_turn_helix gluconate operon transcriptional repressor, and Bacterial transcriptional regulator: GCA_001636425_00048; GCA_001636425_00742; GCA_001636425_01606; GCA_001636425_01966; GCA_001636425_03795; GCA_001636425_03796; GCA_001636425_03797; GCA_001636425_03798; GCA_001636425_03799; GCA_001636425_03800; GCA_001636425_03801; GCA_001636425_03802; GCA_001636425_04281; GCA_001636425_04290; GCA_001636425_04291; GCA_001636425_04292; GCA_001636425_04293; GCA_001636425_04294; GCA_001636425_04295
Mixed, incl. Helix_turn_helix gluconate operon transcriptional repressor, and Bacterial transcriptional regulator: GCA_001636425_00048; GCA_001636425_00742; GCA_001636425_01606; GCA_001636425_01966; GCA_001636425_03795; GCA_001636425_03796; GCA_001636425_03797; GCA_001636425_03798; GCA_001636425_03799; GCA_001636425_03800; GCA_001636425_03801; GCA_001636425_03802; GCA_001636425_04281
Mixed, incl. Omega peptidase activity, and Bacterial transcriptional regulator: GCA_001636425_03796; GCA_001636425_03797; GCA_001636425_03798; GCA_001636425_03799; GCA_001636425_03800; GCA_001636425_03801; GCA_001636425_03802
Fluorobenzoate degradation, and The UbiC transcription regulator-associated (UTRA) domain is a conserved ligand-binding domain that has a similar fold to PUBMED:12757941. It is believed to modulate activity of bacterial transcription factors in response to binding small molecules.: GCA_001636425_00048; GCA_001636425_00742; GCA_001636425_01606; GCA_001636425_01966; GCA_001636425_04281
Mixed, incl. Domain present in PSD-95, Dlg, and ZO-1/2., and Bacterial transcriptional regulator: GCA_001636425_04290; GCA_001636425_04291; GCA_001636425_04292; GCA_001636425_04293; GCA_001636425_04294; GCA_001636425_04295
Mixed, incl. Sortase domain, and Response to starvation: GCA_001636425_04578; GCA_001636425_04579; GCA_001636425_04580; GCA_001636425_04581; GCA_001636425_04582; GCA_001636425_04583; GCA_001636425_04584
Mostly uncharacterized, incl. YceG-like family, and YhfH-like protein: GCA_001636425_00212; GCA_001636425_00213; GCA_001636425_01253; GCA_001636425_01813; GCA_001636425_01814; GCA_001636425_01939; GCA_001636425_02249; GCA_001636425_02250; GCA_001636425_02497; GCA_001636425_02599; GCA_001636425_02601; GCA_001636425_02669; GCA_001636425_03067; GCA_001636425_03070; GCA_001636425_03071; GCA_001636425_03072; GCA_001636425_03097; GCA_001636425_04201; GCA_001636425_04202
Mostly uncharacterized, incl. YceG-like family, and Nucleoside transport: GCA_001636425_00212; GCA_001636425_00213; GCA_001636425_01253; GCA_001636425_01813; GCA_001636425_01814; GCA_001636425_01939; GCA_001636425_02497; GCA_001636425_02599; GCA_001636425_02669; GCA_001636425_03067; GCA_001636425_03070; GCA_001636425_03071; GCA_001636425_03072; GCA_001636425_03097
Mixed, incl. YceG-like family, and tRNA (uracil) methyltransferase activity: GCA_001636425_00212; GCA_001636425_00213; GCA_001636425_01813; GCA_001636425_01814; GCA_001636425_02497; GCA_001636425_02599; GCA_001636425_03097
Mixed, incl. Putative manganese efflux pump, and Cytosolic small ribosomal subunit: GCA_001636425_01253; GCA_001636425_03067; GCA_001636425_03070; GCA_001636425_03071; GCA_001636425_03072
Mixed, incl. DNA condensation, and PucR C-terminal helix-turn-helix domain: GCA_001636425_02292; GCA_001636425_02933; GCA_001636425_03835; GCA_001636425_04785; GCA_001636425_04786; GCA_001636425_04787
Mixed, incl. Thioesterase superfamily, and Chlorocyclohexane and chlorobenzene degradation: GCA_001636425_00025; GCA_001636425_00026; GCA_001636425_00053; GCA_001636425_01288; GCA_001636425_01498; GCA_001636425_01830; GCA_001636425_01996; GCA_001636425_02655; GCA_001636425_02656; GCA_001636425_02790; GCA_001636425_03113; GCA_001636425_03114; GCA_001636425_03350; GCA_001636425_03628; GCA_001636425_03629; GCA_001636425_03630; GCA_001636425_03832; GCA_001636425_03833; GCA_001636425_03927
Mixed, incl. Chlorocyclohexane and chlorobenzene degradation, and B12 binding domain: GCA_001636425_01498; GCA_001636425_01830; GCA_001636425_01996; GCA_001636425_03113; GCA_001636425_03114; GCA_001636425_03350; GCA_001636425_03628; GCA_001636425_03629; GCA_001636425_03630; GCA_001636425_03832; GCA_001636425_03833
Chlorocyclohexane and chlorobenzene degradation, and B12 binding domain: GCA_001636425_01498; GCA_001636425_01996; GCA_001636425_03628; GCA_001636425_03629; GCA_001636425_03630
Thioesterase superfamily: GCA_001636425_01288; GCA_001636425_02655; GCA_001636425_02656; GCA_001636425_02790; GCA_001636425_03927
Cell differentiation, and Protein of unknown function (DUF1256): GCA_001636425_00067; GCA_001636425_00114; GCA_001636425_00182; GCA_001636425_00227; GCA_001636425_00247; GCA_001636425_00265; GCA_001636425_00266; GCA_001636425_00345; GCA_001636425_00346; GCA_001636425_00347; GCA_001636425_00348; GCA_001636425_00349; GCA_001636425_00350; GCA_001636425_00351; GCA_001636425_00366; GCA_001636425_00367; GCA_001636425_00456; GCA_001636425_00463; GCA_001636425_00464; GCA_001636425_00465; GCA_001636425_00466; GCA_001636425_00467; GCA_001636425_00468; GCA_001636425_00469; GCA_001636425_00470; GCA_001636425_00507; GCA_001636425_00508; GCA_001636425_00520; GCA_001636425_00731; GCA_001636425_01345; GCA_001636425_01398; GCA_001636425_01751; GCA_001636425_01752; GCA_001636425_01753; GCA_001636425_01754; GCA_001636425_01781; GCA_001636425_01858; GCA_001636425_01959; GCA_001636425_01960; GCA_001636425_01961; GCA_001636425_02157; GCA_001636425_02158; GCA_001636425_02159; GCA_001636425_02575; GCA_001636425_02730; GCA_001636425_02788; GCA_001636425_03045; GCA_001636425_03047; GCA_001636425_03073; GCA_001636425_03269; GCA_001636425_03302; GCA_001636425_03329; GCA_001636425_03342; GCA_001636425_03347; GCA_001636425_03348; GCA_001636425_03353; GCA_001636425_04461; GCA_001636425_04462; GCA_001636425_04463
